Organism: Turnix velox. Proteins placed by automatic annotation (unreviewed entries).

Sub-pathway: pyridoxine 5'-phosphate from D-erythrose 4-phosphate
Step 3 of 5: phosphoserine transaminase (EC 2.6.1.52). Genes: Psat1 (TURVEL_R12911, A0A7L3L9G3)
  O-phospho-L-serine + 2-oxoglutarate = 3-phosphooxypyruvate + L-glutamate [RHEA:14329]

Pathway: pyridoxine 5'-phosphate biosynthesis (cofactor biosynthesis) in Turnix velox.
